Pyruvate metabolism in Glycomyces sambucus CGMCC 4 3147
Subsystem of EMBL GEMs Glycomyces sambucus CGMCC 4 3147, a genome-scale metabolic model of Glycomyces sambucus CGMCC 4 3147. It holds 9 reactions and 8 genes.
The model file names no subsystems; reactions are grouped by the subsystem or pathway that their identifiers have in BiGG, VMH, KEGG or MetaCyc, so a group may be only a fragment of its pathway.

reaction | equation | compartment | EC | gene rule | PMID
ACKr: Acetate kinase | Acetate + ATP ⇌ Acetyl phosphate + ADP | cytosol | 2.7.2.15 | WP_091043035.1 | -
PTAr: Phosphotransacetylase | Acetyl-CoA + Phosphate ⇌ Acetyl phosphate + Coenzyme A | cytosol | 2.3.1.8 | WP_091043038.1 | -
ACS: Acetyl-CoA synthetase | Acetate + ATP + Coenzyme A → Acetyl-CoA + AMP + Diphosphate | cytosol | 6.2.1.1 | WP_091046769.1 or WP_091048605.1 or WP_091049583.1 | -
LacR: Lactate racemase | L-Lactate ⇌ D-Lactate | cytosol | 5.1.2.1 | - | -
LDH_D: D-lactate dehydrogenase | D-Lactate + Nicotinamide adenine dinucleotide ⇌ H+ + Nicotinamide adenine dinucleotide - reduced + Pyruvate | cytosol | 1.1.1.28 | WP_091054086.1 | -
PYRDC: Pyruvate decarboxylase | H+ + Pyruvate → Acetaldehyde + CO2 | cytosol | 4.1.1.1 | WP_091054532.1 | -
ALCD2ir: Alcohol dehydrogenase  reverse rxn  acetaldehyde   ethanol | Acetaldehyde + H+ + Nicotinamide adenine dinucleotide - reduced → Ethanol + Nicotinamide adenine dinucleotide | cytosol | 1.1.1.71 | WP_091053818.1 | -
ALCD2x: Alcohol dehydrogenase (ethanol) | Ethanol + Nicotinamide adenine dinucleotide ⇌ Acetaldehyde + H+ + Nicotinamide adenine dinucleotide - reduced | cytosol | 1.1.1.71 | WP_091053818.1 | -
LALDO: D-Lactaldehyde NAD+ oxidoreductase (glutathione-formylating) | Reduced glutathione + D-Lactaldehyde + Nicotinamide adenine dinucleotide ⇌ H+ + (R)-S-Lactoylglutathione + Nicotinamide adenine dinucleotide - reduced | cytosol | - | - | -